Disease: Human papillomavirus infectious disease
Species: Mus musculus
Database: Rat Genome Database disease ontology annotations
Description: A viral infectious disease that has material basis in human papillomaviruses, which establish productive infections only in the stratified epithelium of the skin or mucous membranes. These viruses cause warts and sometimes tumors. They are transmitted by sexual contact.
Identifier: DOID:11166
Synonyms: HPV; Papillomavirus Infection; papillomavirus infections; papillomavirus infectious disease
Parent terms: is a DNA Virus Infections; is a Uterine Cervical Neoplasms; is a Tumor Virus Infections
Child terms with annotated genes: recurrent respiratory papillomatosis (8); common wart (1); skin papilloma (41)
Evidence codes: ISO sequence orthology

Genes annotated directly (19):
- Casp8 (caspase 8): ISO from CTD PMID:23358896
- Gstm1 (glutathione S-transferase, mu 1): ISO PMID:16360200
- Pten (phosphatase and tensin homolog): ISO PMID:24616007; ISO PMID:28945300
- H2-Eb1 (histocompatibility 2, class II antigen E beta): susceptibility, ISO PMID:12918070; ISO PMID:12941545; ISO PMID:19272325
- Fgfr3 (fibroblast growth factor receptor 3): ISO PMID:25056374
- Mx1 (MX dynamin-like GTPase 1): exacerbates, ISO PMID:28736973
- Ccng1 (cyclin G1): disease progression, ISO PMID:16845792
- Egfr (epidermal growth factor receptor): disease progression, ISO PMID:31430224
- Mir20a (microRNA 20a): ISO PMID:26781875
- Vamp7 (vesicle-associated membrane protein 7): ISO from CTD PMID:23358896
- Tlr9 (toll-like receptor 9): resistance, ISO PMID:20473890
- Cdkn2a (cyclin dependent kinase inhibitor 2A): ISO PMID:16406113; ISO PMID:16415792
- Tlr3 (toll-like receptor 3): resistance, ISO PMID:20473890
- Ccna1 (cyclin A1): ISO from CTD PMID:23358896
- Mir21a (microRNA 21a): ISO PMID:26010154
- Adar (adenosine deaminase, RNA-specific): exacerbates, ISO PMID:31882741
- Foxp3 (forkhead box P3): susceptibility, ISO PMID:31177386
- Cd274 (CD274 antigen): ISO PMID:23521696
- Il1rl1 (interleukin 1 receptor-like 1): ISO PMID:30935248

Shown not to apply (1):
- Mthfr (methylenetetrahydrofolate reductase): no association, ISO PMID:23444906

Further genes annotated to more specific terms (41):
- Clu (clusterin)
- Cib1 (calcium and integrin binding 1)
- Il6 (interleukin 6)
- Tgfb1 (transforming growth factor, beta 1)
- Serpinf1 (serine (or cysteine) peptidase inhibitor, clade F, member 1)
- Il7 (interleukin 7)
- Il4 (interleukin 4)
- Ifna16 (interferon alpha 16)
- Birc3 (baculoviral IAP repeat-containing 3)
- Ctla4 (cytotoxic T-lymphocyte-associated protein 4)
- Nlrp3 (NLR family, pyrin domain containing 3)
- Cd8a (CD8 subunit alpha)
- Mapk8 (mitogen-activated protein kinase 8)
- Tnf (tumor necrosis factor)
- Tmc8 (transmembrane channel-like gene family 8)
- Il12b (interleukin 12b)
- Il2 (interleukin 2)
- Pdcd1 (programmed cell death 1)
- H2-Ab1 (histocompatibility 2, class II antigen A, beta 1)
- Ncr1 (natural cytotoxicity triggering receptor 1)
- Tlr4 (toll-like receptor 4)
- Birc2 (baculoviral IAP repeat-containing 2)
- Klrk1 (killer cell lectin-like receptor subfamily K, member 1)
- Ccl20 (C-C motif chemokine ligand 20)
- Tmc6 (transmembrane channel-like gene family 6)
- Tnfrsf18 (tumor necrosis factor receptor superfamily, member 18)
- Il21 (interleukin 21)
- Il10 (interleukin 10)
- Nrg1 (neuregulin 1)
- Itgal (integrin alpha L)
- Tap1 (transporter 1, ATP-binding cassette, sub-family B (MDR/TAP))
- Rhoh (ras homolog family member H)
- Tlr7 (toll-like receptor 7)
- Ptpn6 (protein tyrosine phosphatase, non-receptor type 6)
- Myd88 (myeloid differentiation primary response gene 88)
- Nlrp1a (NLR family, pyrin domain containing 1A)
- Tlr2 (toll-like receptor 2)
- Fgf10 (fibroblast growth factor 10)
- Cxcr4 (C-X-C motif chemokine receptor 4)
- Tlr8 (toll-like receptor 8)
- Ptpn11 (protein tyrosine phosphatase, non-receptor type 11)
